Oxidoreductases: acting on paired donors, with incorporation or reduction of molecular oxygen. The oxygen incorporated need not be derived from O2 (EC 1.14) in the metabolic network seed_Seed189518_1 of Leptospira interrogans serogroup Icterohaemorrhagiae serovar Lai (strain 56601)

- R04987 (rxn03394): 2-all-trans-octaprenylphenol + NADPH + H(+) + O2 => 3-(all-trans-octaprenyl)benzene-1,2-diol + NADP(+) + H2O [cytoplasm]. Genes: peg.1335 or peg.2577. EC 1.14.13.240
